Organism: Circinella minor. Proteins placed by automatic annotation (unreviewed entries).

Sub-pathway: 4-aminobenzoate from chorismate
Step 1 of 2: aminodeoxychorismate synthase (EC 2.6.1.85). Genes: INT45_009860 (A0A8H7RZW7)
  chorismate + L-glutamine = 4-amino-4-deoxychorismate + L-glutamate [RHEA:11672]

Sub-pathway: 7,8-dihydrofolate from 2-amino-4-hydroxy-6-hydroxymethyl-7,8-dihydropteridine diphosphate and 4-aminobenzoate
Step 1 of 2: dihydropteroate synthase (EC 2.5.1.15); 2-amino-4-hydroxy-6-hydroxymethyldihydropteridine diphosphokinase (EC 2.7.6.3); dihydroneopterin aldolase (EC 4.1.2.25). Genes: INT45_011263 (A0A8H7RYR0)
  (7,8-dihydropterin-6-yl)methyl diphosphate + 4-aminobenzoate = 7,8-dihydropteroate + diphosphate [RHEA:19949]
  6-hydroxymethyl-7,8-dihydropterin + ATP = (7,8-dihydropterin-6-yl)methyl diphosphate + AMP + H(+) [RHEA:11412]
  7,8-dihydroneopterin = 6-hydroxymethyl-7,8-dihydropterin + glycolaldehyde [RHEA:10540]

Not placed at a step:
Other members. Genes: INT45_005088 (A0A8H7SEA6)

Pathway: tetrahydrofolate biosynthesis (cofactor biosynthesis) in Circinella minor.
